Phospholipid metabolism in Sinocyclocheilus rhinocerous

Class: Lipid metabolism. Proteins placed by automatic annotation (unreviewed entries).

Member: phosphatidate phosphatase (EC 3.1.3.4); diacylglycerol diphosphate phosphatase (EC 3.6.1.75); 2-lysophosphatidate phosphatase (EC 3.1.3.106). Genes: ENSSRHG00000048389.1 (A0A673NCR7)
  a 1,2-diacyl-sn-glycero-3-phosphate + H2O = a 1,2-diacyl-sn-glycerol + phosphate [RHEA:27429]
  sphing-4-enine 1-phosphate + H2O = sphing-4-enine + phosphate [RHEA:27518]
  a monoacyl-sn-glycero-3-phosphate + H2O = a monoacylglycerol + phosphate [RHEA:46736]
  N-(9Z-octadecenoyl)-ethanolamine phosphate + H2O = N-(9Z-octadecenoyl) ethanolamine + phosphate [RHEA:62160]
  1,2-di-(9Z-octadecenoyl)-sn-glycero-3-phosphate + H2O = 1,2-di-(9Z-octadecenoyl)-sn-glycerol + phosphate [RHEA:43244]
  N-(octanoyl)-sphing-4-enine-1-phosphate + H2O = N-octanoylsphing-4-enine + phosphate [RHEA:62040]
  (9Z)-octadecenoyl-sn-glycero-3-phosphate + H2O = (9Z-octadecenoyl)-glycerol + phosphate [RHEA:50884]
  an N-acylsphing-4-enine 1-phosphate + H2O = an N-acylsphing-4-enine + phosphate [RHEA:33743]
  1,2-dihexadecanoyl-sn-glycero-3-phosphate + H2O = 1,2-dihexadecanoyl-sn-glycerol + phosphate [RHEA:43236]
  1-(9Z-octadecenoyl)-sn-glycero-3-phosphate + H2O = 1-(9Z-octadecenoyl)-sn-glycerol + phosphate [RHEA:39835]
  a 1,2-diacyl-sn-glycerol 3-diphosphate + H2O = a 1,2-diacyl-sn-glycero-3-phosphate + phosphate + H(+) [RHEA:27449]
  a 1-acyl-sn-glycero-3-phosphate + H2O = a 1-acyl-sn-glycerol + phosphate [RHEA:33155]
  1-hexadecanoyl-2-(9Z-octadecenoyl)-sn-glycero-3-phosphate + H2O = 1-hexadecanoyl-2-(9Z-octadecenoyl)-sn-glycerol + phosphate [RHEA:41255]
Member: phosphatidate phosphatase (EC 3.1.3.4); diacylglycerol diphosphate phosphatase (EC 3.6.1.75); 2-lysophosphatidate phosphatase (EC 3.1.3.106). Genes: plpp1a (A0A673FQ63)
  a 1,2-diacyl-sn-glycero-3-phosphate + H2O = a 1,2-diacyl-sn-glycerol + phosphate [RHEA:27429]
  sphing-4-enine 1-phosphate + H2O = sphing-4-enine + phosphate [RHEA:27518]
  N-(9Z-octadecenoyl)-ethanolamine phosphate + H2O = N-(9Z-octadecenoyl) ethanolamine + phosphate [RHEA:62160]
  an N-acylsphing-4-enine 1-phosphate + H2O = an N-acylsphing-4-enine + phosphate [RHEA:33743]
  N-(octanoyl)-sphing-4-enine-1-phosphate + H2O = N-octanoylsphing-4-enine + phosphate [RHEA:62040]
  a monoacyl-sn-glycero-3-phosphate + H2O = a monoacylglycerol + phosphate [RHEA:46736]
  (9Z)-octadecenoyl-sn-glycero-3-phosphate + H2O = (9Z-octadecenoyl)-glycerol + phosphate [RHEA:50884]
  1,2-dihexadecanoyl-sn-glycero-3-phosphate + H2O = 1,2-dihexadecanoyl-sn-glycerol + phosphate [RHEA:43236]
  1,2-di-(9Z-octadecenoyl)-sn-glycero-3-phosphate + H2O = 1,2-di-(9Z-octadecenoyl)-sn-glycerol + phosphate [RHEA:43244]
  1-(9Z-octadecenoyl)-sn-glycero-3-phosphate + H2O = 1-(9Z-octadecenoyl)-sn-glycerol + phosphate [RHEA:39835]
  a 1,2-diacyl-sn-glycerol 3-diphosphate + H2O = a 1,2-diacyl-sn-glycero-3-phosphate + phosphate + H(+) [RHEA:27449]
  1-hexadecanoyl-2-(9Z-octadecenoyl)-sn-glycero-3-phosphate + H2O = 1-hexadecanoyl-2-(9Z-octadecenoyl)-sn-glycerol + phosphate [RHEA:41255]
  a 1-acyl-sn-glycero-3-phosphate + H2O = a 1-acyl-sn-glycerol + phosphate [RHEA:33155]
Member: phosphatidate phosphatase (EC 3.1.3.4); diacylglycerol diphosphate phosphatase (EC 3.6.1.75); 2-lysophosphatidate phosphatase (EC 3.1.3.106). Genes: ENSSRHG00000048389.1 (A0A673N6K3)
  a 1,2-diacyl-sn-glycero-3-phosphate + H2O = a 1,2-diacyl-sn-glycerol + phosphate [RHEA:27429]
  (9Z)-octadecenoyl-sn-glycero-3-phosphate + H2O = (9Z-octadecenoyl)-glycerol + phosphate [RHEA:50884]
  an N-acylsphing-4-enine 1-phosphate + H2O = an N-acylsphing-4-enine + phosphate [RHEA:33743]
  1,2-dihexadecanoyl-sn-glycero-3-phosphate + H2O = 1,2-dihexadecanoyl-sn-glycerol + phosphate [RHEA:43236]
  N-(9Z-octadecenoyl)-ethanolamine phosphate + H2O = N-(9Z-octadecenoyl) ethanolamine + phosphate [RHEA:62160]
  a monoacyl-sn-glycero-3-phosphate + H2O = a monoacylglycerol + phosphate [RHEA:46736]
  N-(octanoyl)-sphing-4-enine-1-phosphate + H2O = N-octanoylsphing-4-enine + phosphate [RHEA:62040]
  1,2-di-(9Z-octadecenoyl)-sn-glycero-3-phosphate + H2O = 1,2-di-(9Z-octadecenoyl)-sn-glycerol + phosphate [RHEA:43244]
  sphing-4-enine 1-phosphate + H2O = sphing-4-enine + phosphate [RHEA:27518]
  a 1,2-diacyl-sn-glycerol 3-diphosphate + H2O = a 1,2-diacyl-sn-glycero-3-phosphate + phosphate + H(+) [RHEA:27449]
  1-(9Z-octadecenoyl)-sn-glycero-3-phosphate + H2O = 1-(9Z-octadecenoyl)-sn-glycerol + phosphate [RHEA:39835]
  1-hexadecanoyl-2-(9Z-octadecenoyl)-sn-glycero-3-phosphate + H2O = 1-hexadecanoyl-2-(9Z-octadecenoyl)-sn-glycerol + phosphate [RHEA:41255]
  a 1-acyl-sn-glycero-3-phosphate + H2O = a 1-acyl-sn-glycerol + phosphate [RHEA:33155]
Member: phosphatidate phosphatase (EC 3.1.3.4); diacylglycerol diphosphate phosphatase (EC 3.6.1.75); 2-lysophosphatidate phosphatase (EC 3.1.3.106). Genes: plpp1a (A0A673FNS7)
  a 1,2-diacyl-sn-glycero-3-phosphate + H2O = a 1,2-diacyl-sn-glycerol + phosphate [RHEA:27429]
  N-(octanoyl)-sphing-4-enine-1-phosphate + H2O = N-octanoylsphing-4-enine + phosphate [RHEA:62040]
  N-(9Z-octadecenoyl)-ethanolamine phosphate + H2O = N-(9Z-octadecenoyl) ethanolamine + phosphate [RHEA:62160]
  1,2-dihexadecanoyl-sn-glycero-3-phosphate + H2O = 1,2-dihexadecanoyl-sn-glycerol + phosphate [RHEA:43236]
  sphing-4-enine 1-phosphate + H2O = sphing-4-enine + phosphate [RHEA:27518]
  a monoacyl-sn-glycero-3-phosphate + H2O = a monoacylglycerol + phosphate [RHEA:46736]
  (9Z)-octadecenoyl-sn-glycero-3-phosphate + H2O = (9Z-octadecenoyl)-glycerol + phosphate [RHEA:50884]
  1,2-di-(9Z-octadecenoyl)-sn-glycero-3-phosphate + H2O = 1,2-di-(9Z-octadecenoyl)-sn-glycerol + phosphate [RHEA:43244]
  an N-acylsphing-4-enine 1-phosphate + H2O = an N-acylsphing-4-enine + phosphate [RHEA:33743]
  1-(9Z-octadecenoyl)-sn-glycero-3-phosphate + H2O = 1-(9Z-octadecenoyl)-sn-glycerol + phosphate [RHEA:39835]
  a 1,2-diacyl-sn-glycerol 3-diphosphate + H2O = a 1,2-diacyl-sn-glycero-3-phosphate + phosphate + H(+) [RHEA:27449]
  1-hexadecanoyl-2-(9Z-octadecenoyl)-sn-glycero-3-phosphate + H2O = 1-hexadecanoyl-2-(9Z-octadecenoyl)-sn-glycerol + phosphate [RHEA:41255]
  a 1-acyl-sn-glycero-3-phosphate + H2O = a 1-acyl-sn-glycerol + phosphate [RHEA:33155]
Member: phosphatidate phosphatase (EC 3.1.3.4); diacylglycerol diphosphate phosphatase (EC 3.6.1.75); 2-lysophosphatidate phosphatase (EC 3.1.3.106). Genes: ENSSRHG00000048389.1 (A0A673N5M6)
  a 1,2-diacyl-sn-glycero-3-phosphate + H2O = a 1,2-diacyl-sn-glycerol + phosphate [RHEA:27429]
  N-(9Z-octadecenoyl)-ethanolamine phosphate + H2O = N-(9Z-octadecenoyl) ethanolamine + phosphate [RHEA:62160]
  sphing-4-enine 1-phosphate + H2O = sphing-4-enine + phosphate [RHEA:27518]
  an N-acylsphing-4-enine 1-phosphate + H2O = an N-acylsphing-4-enine + phosphate [RHEA:33743]
  (9Z)-octadecenoyl-sn-glycero-3-phosphate + H2O = (9Z-octadecenoyl)-glycerol + phosphate [RHEA:50884]
  1,2-dihexadecanoyl-sn-glycero-3-phosphate + H2O = 1,2-dihexadecanoyl-sn-glycerol + phosphate [RHEA:43236]
  a monoacyl-sn-glycero-3-phosphate + H2O = a monoacylglycerol + phosphate [RHEA:46736]
  1,2-di-(9Z-octadecenoyl)-sn-glycero-3-phosphate + H2O = 1,2-di-(9Z-octadecenoyl)-sn-glycerol + phosphate [RHEA:43244]
  N-(octanoyl)-sphing-4-enine-1-phosphate + H2O = N-octanoylsphing-4-enine + phosphate [RHEA:62040]
  a 1,2-diacyl-sn-glycerol 3-diphosphate + H2O = a 1,2-diacyl-sn-glycero-3-phosphate + phosphate + H(+) [RHEA:27449]
  1-(9Z-octadecenoyl)-sn-glycero-3-phosphate + H2O = 1-(9Z-octadecenoyl)-sn-glycerol + phosphate [RHEA:39835]
  1-hexadecanoyl-2-(9Z-octadecenoyl)-sn-glycero-3-phosphate + H2O = 1-hexadecanoyl-2-(9Z-octadecenoyl)-sn-glycerol + phosphate [RHEA:41255]
  a 1-acyl-sn-glycero-3-phosphate + H2O = a 1-acyl-sn-glycerol + phosphate [RHEA:33155]
Other members. Genes: LOC107712334 (A0A673FFV4), ENSSRHG00000001737.1 (A0A673FJ18), LOC107712504 (A0A673G515), LOC107758826 (A0A673GGN9), LOC107705081 (A0A673H0B1), lpcat1 (A0A673HH65), LOC107713066 (A0A673HXE0), LOC107754844 (A0A673IAB2), LOC107726877 (A0A673IZH7), LOC107720719 (A0A673KY96), LOC107751414 (A0A673MD43), LOC107755048 (A0A673N0N7)
